# Klebsiella pneumoniae KPNIH48

Carbohydrate-active enzymes of this genome, by CAZy family (locus or protein name [GenBank protein]).
Taxonomy ID: 573
Lineage: cellular organisms; Bacteria; Pseudomonadati; Pseudomonadota; Gammaproteobacteria; Enterobacterales; Enterobacteriaceae; Klebsiella; complex; Klebsiella pneumoniae
Glycoside Hydrolases (GH) in 74 proteins; GlycosylTransferases (GT) in 48 proteins; Polysaccharide Lyases (PL) in 1 proteins; Carbohydrate Esterases (CE) in 5 proteins; Carbohydrate-Binding Modules (CBM) in 14 proteins

GH1 (8): C3F39_06065 [AUY18385.1]; C3F39_20835 [AUY21052.1]; C3F39_20745 [AUY21035.1]; C3F39_19460 [AUY20792.1]; C3F39_19880 [AUY20871.1]; C3F39_22655 [AUY21378.1]; C3F39_27620 [AUY22267.1]; C3F39_23950 [AUY21611.1]
GH2 (2): C3F39_01175 (LacZ) [AUY17518.1]; C3F39_31350 (LacZ) [AUY23178.1]
GH3 (2): C3F39_04255 [AUY18074.1]; C3F39_23990 [AUY21618.1]
GH4 (7): C3F39_00740 [AUY17441.1]; C3F39_15515 [AUY20065.1]; C3F39_15145 [AUY19994.1]; C3F39_03475 [AUY17929.1]; C3F39_03110 [AUY17860.1]; C3F39_12910 [AUY19601.1]; C3F39_12110 [AUY22541.1]
GH5+CBM35 (1): C3F39_20740 [AUY21034.1]
GH8 (2): C3F39_16255 [AUY20195.1]; C3F39_16295 [AUY20202.1]
GH13 (4): C3F39_12100 (TreC) [AUY19453.1]; C3F39_15945 [AUY20144.1]; C3F39_28250 [AUY22386.1]; C3F39_24785 [AUY21756.1]
GH18 (1): C3F39_03650 [AUY17962.1]
GH19 (4): C3F39_03900 [AUY18009.1]; C3F39_02615 [AUY17774.1]; C3F39_21505 [AUY21171.1]; C3F39_22115 [AUY21274.1]
GH23 (7): C3F39_04940 [AUY18188.1]; C3F39_19100 [AUY20721.1]; C3F39_08115 [AUY18746.1]; C3F39_13230 [AUY19661.1]; C3F39_11005 [AUY22532.1]; C3F39_22355 [AUY21320.1]; C3F39_25765 [AUY21927.1]
GH23+CBM50+CBM50 (1): C3F39_09800 [AUY19051.1]
GH24 (3): C3F39_04905 [AUY18182.1]; C3F39_08210 [AUY22500.1]; C3F39_25175 [AUY22641.1]
GH31 (2): C3F39_15505 [AUY20063.1]; C3F39_05980 [AUY18370.1]
GH32 (2): C3F39_07870 [AUY18704.1]; C3F39_19820 [AUY22594.1]
GH36 (1): C3F39_14540 [AUY19886.1]
GH37 (2): C3F39_16365 (TreF) [AUY20215.1]; C3F39_25775 (TreA) [AUY21929.1]
GH42 (2): C3F39_12295 [AUY19491.1]; C3F39_08680 [AUY18846.1]
GH43 (1): C3F39_10385 [AUY19150.1]
GH43+CBM91 (2): C3F39_18645 [AUY20644.1]; C3F39_11765 [AUY19397.1]
GH51 (1): C3F39_32670 [AUY23414.1]
GH53 (1): C3F39_08685 [AUY18847.1]
GH77 (1): C3F39_16805 [AUY20301.1]
GH102 (1): C3F39_20245 [AUY20939.1]
GH103 (1): C3F39_20920 [AUY21069.1]
GH105 (1): C3F39_24955 [AUY21786.1]
GH186 (2): C3F39_04490 (MdoG) [AUY18117.1]; C3F39_27710 (MdoD) [AUY22285.1]
GHnc (6): C3F39_15955 [AUY20145.1]; C3F39_18820 [AUY20673.1]; C3F39_29825 [AUY22912.1]; C3F39_28860 [AUY22747.1]; C3F39_32435 [AUY23381.1]; C3F39_04300 [AUY22457.1]
GT2 (14): C3F39_12860 (PgaC) [AUY19592.1]; C3F39_15750 [AUY20107.1]; C3F39_16195 (BcsA) [AUY20186.1]; C3F39_15740 [AUY20105.1]; C3F39_15815 [AUY20118.1]; C3F39_16285 (BcsA) [AUY20201.1]; C3F39_04485 [AUY18116.1]; C3F39_16485 [AUY20237.1]; C3F39_24325 [AUY21677.1]; C3F39_24390 [AUY21689.1]; C3F39_24400 [AUY21691.1]; C3F39_24305 [AUY21673.1]; C3F39_24410 [AUY21693.1]; C3F39_24315 [AUY21675.1]
GT4 (4): C3F39_15760 [AUY20109.1]; C3F39_05190 [AUY18230.1]; C3F39_15755 [AUY20108.1]; C3F39_24395 [AUY21690.1]
GT4+GT2 (1): C3F39_11785 [AUY19400.1]
GT5 (2): C3F39_16755 [AUY20291.1]; C3F39_31225 [AUY23158.1]
GT9 (4): C3F39_15790 [AUY20113.1]; C3F39_15765 (RfaQ) [AUY20110.1]; C3F39_15795 [AUY20114.1]; C3F39_15775 (fragment) [AUY22568.1]
GT19 (1): C3F39_09960 [AUY19072.1]
GT20 (1): C3F39_24940 [AUY21783.1]
GT26 (1): C3F39_14050 [AUY19798.1]
GT28 (1): C3F39_10485 (MurG) [AUY19170.1]
GT30 (1): C3F39_15745 [AUY20106.1]
GT35 (3): C3F39_16800 [AUY20300.1]; C3F39_16760 [AUY20292.1]; C3F39_31220 [AUY23157.1]
GT51 (4): C3F39_16900 [AUY20318.1]; C3F39_17675 [AUY20460.1]; C3F39_10120 (MrcB) [AUY19101.1]; C3F39_22525 [AUY21352.1]
GT56 (1): C3F39_14060 [AUY19800.1]
GT73 (1): C3F39_15785 [AUY20112.1]
GT83 (1): C3F39_16500 [AUY20240.1]
GT111+GT8 (1): C3F39_24380 [AUY21687.1]
GT119 (2): C3F39_10490 [AUY19171.1]; C3F39_07045 [AUY18551.1]
GT120 (1): C3F39_14055 [AUY19799.1]
GT121 (1): C3F39_15780 [AUY22569.1]
GTnc (1): C3F39_24320 [AUY21676.1]
PL22 (1): C3F39_19795 [AUY20855.1]
CE4 (1): C3F39_00085 [AUY17328.1]
CE4+GH153 (1): C3F39_12855 (PgaB) [AUY22546.1]
CE8 (1): C3F39_06390 [AUY18447.1]
CE9 (1): C3F39_06875 [AUY18527.1]
CE11 (1): C3F39_10455 (LpxC) [AUY19164.1]
CBM34+GH13 (1): C3F39_09200 [AUY18945.1]
CBM41+CBM48+GH13 (1): C3F39_10140 [AUY19104.1]
CBM48+GH13 (3): C3F39_16745 [AUY20289.1]; C3F39_16740 [AUY20288.1]; C3F39_31235 [AUY23160.1]
CBM50 (4): C3F39_20560 [AUY21000.1]; C3F39_19535 [AUY20807.1]; C3F39_00425 [AUY17387.1]; C3F39_25395 [AUY21862.1]